EMBL GEMs Vibrio mangrovi CECT 7927: Glycine, serine, alanine, and threonine metabolism
Organism: Vibrio mangrovi CECT 7927
3 reactions and 3 genes.
The model file names no subsystems; reactions are grouped by the subsystem or pathway that their identifiers have in BiGG, VMH, KEGG or MetaCyc, so a group may be only a fragment of its pathway.

1. Glycine C acetyltransferase  irreversible, EC 2.3.1.37
   L-2-Amino-3-oxobutanoate + CoA => Acetyl-CoA + Glycine  (cytosol)
   Genes: WP_087483048.1

2. L-allo-Threonine Aldolase, EC 4.1.2.5
   L-Allo-threonine => Acetaldehyde + Glycine  (cytosol)
   Genes: WP_087479811.1

3. Threonine aldolase, EC 4.1.2.5
   L-Threonine => Acetaldehyde + Glycine  (cytosol)
   Genes: WP_087479705.1 or WP_087479811.1

Genes: WP_087483048.1, WP_087479811.1, WP_087479705.1